# Two-component system - Lacunimicrobium album
KEGG pathway lalu02020
Organism: Lacunimicrobium album (Prokaryotes > Bacteria > Planctomycetota > Lacunimicrobium)
Genes are placed on KEGG's reference pathway by orthology. The organism may not use every step.
Only part of this genome's gene assignments is listed here.
Class: Environmental Information Processing > Signal transduction

Genes:
* rpoN (SH248x_001771): RNA polymerase sigma-54 factor [K03092]
